Glycolysis in Rhodothermus marinus DSM 4252

Genome GCF_000024845.1 (Other_Bacteria); 11 of 18 orthologous groups present.

- Pgi, Glucose-6-phosphate isomerase (COG0166; EC 5.3.1.9): RMAR_RS00185 (WP_012842554.1, 431 aa), RMAR_RS06165 (WP_012843740.1, 347 aa)
  alpha-D-glucose 6-phosphate = beta-D-fructose 6-phosphate
- PfkA, 6-phosphofructokinase, ATP- or PPi-dependent (COG0205; EC 2.7.1.11;EC 2.7.1.90): RMAR_RS01490 (WP_012842813.1, 375 aa), RMAR_RS11645 (WP_012844822.1, 327 aa)
  beta-D-fructose 6-phosphate + ATP = beta-D-fructose 1,6-bisphosphate + ADP + H(+); beta-D-fructose 6-phosphate + diphosphate = beta-D-fructose 1,6-bisphosphate + phosphate + H(+)
- RbsK, 6-phosphofructokinase, ribokinase family (COG0524; EC 2.7.1.11): RMAR_RS05770 (WP_012843662.1, 342 aa), RMAR_RS07550 (WP_012844012.1, 318 aa), RMAR_RS11355 (WP_012844764.1, 342 aa)
  beta-D-fructose 6-phosphate + ATP = beta-D-fructose 1,6-bisphosphate + ADP + H(+)
- FbaB, Fructose bisphosphate aldolase, class IA (COG1830; EC 4.1.2.13): RMAR_RS10475 (WP_012844592.1, 360 aa)
  beta-D-fructose 1,6-bisphosphate = D-glyceraldehyde 3-phosphate + dihydroxyacetone phosphate
- TpiA, Triosephosphate isomerase (COG0149; EC 5.3.1.1): RMAR_RS07360 (WP_012843974.1, 249 aa)
  D-glyceraldehyde 3-phosphate = dihydroxyacetone phosphate
- GapA, Glyceraldehyde-3-phosphate dehydrogenase (COG0057; EC 1.2.1.12): RMAR_RS08945 (WP_012844294.1, 341 aa)
  D-glyceraldehyde 3-phosphate + phosphate + NAD(+) = (2R)-3-phospho-glyceroyl phosphate + NADH + H(+)
- Pgk, 3-phosphoglycerate kinase (COG0126; EC 2.7.2.3): RMAR_RS08950 (WP_012844295.1, 402 aa)
  (2R)-3-phosphoglycerate + ATP = (2R)-3-phospho-glyceroyl phosphate + ADP
- GpmI, Phosphoglycerate mutase, BPG-independent (COG0696; EC 5.4.2.12): RMAR_RS09135 (WP_012844331.1, 510 aa)
  (2R)-2-phosphoglycerate = (2R)-3-phosphoglycerate
- ApgM, Phosphoglycerate mutase, BPG-independent, archaeal type (COG3635; EC 5.4.2.12): RMAR_RS05875 (WP_012843682.1, 312 aa)
  (2R)-2-phosphoglycerate = (2R)-3-phosphoglycerate
- Eno, Enolase (COG0148; EC 4.2.1.11): RMAR_RS08395 (WP_012844185.1, 427 aa)
  (2R)-2-phosphoglycerate = phosphoenolpyruvate + H2O
- PykF, Pyruvate kinase (COG0469; EC 2.7.1.40): RMAR_RS04155 (WP_012843342.1, 479 aa)
  pyruvate + ATP = phosphoenolpyruvate + ADP + H(+)
Not found in this genome: Glk (COG0837), Hxk (COG5026), OxdD (COG2140), Pfk2 (COG4809), Fba (COG0191), Fba1 (COG3588), GpmA (COG0588)
